# Two-component system - Bradyrhizobium ontarionense
KEGG pathway boy02020
Organism: Bradyrhizobium ontarionense (Prokaryotes > Bacteria > Alphaproteobacteria > Bradyrhizobium)
Projected from a reference pathway through KEGG orthologs, so not all of it need apply to this organism.
Only part of this genome's gene assignments is listed here.
Class: Environmental Information Processing > Signal transduction

Interactions and regulation (reference wiring, genes placed by orthology):
Key: -> activation, -| inhibition, => induced expression, =| repressed expression, --- binding, -+- dissociation, ..> indirect effect, -/- lost interaction, ... state change.
Orthophosphate is linked to LQG66_27110 [phoR] (relation type not given)
LQG66_27110 [phoR] -> phoB (phosphorylation)
ntrC => glnA/LQG66_03180 [glnA]/LQG66_27835 [glnA]
LQG66_03370 [mcp] group (LQG66_03370 [mcp], LQG66_08515 [mcp], LQG66_11265 [mcp], LQG66_11585 [mcp], LQG66_12125 [mcp], LQG66_13920 [mcp], LQG66_19520 [mcp]) -> LQG66_13025 [cheB] (phosphorylation)
LQG66_13025 [cheB] -| LQG66_03370 [mcp] group (demethylation)

Genes:
frdA (LQG66_28765): fumarate reductase (quinol) flavoprotein subunit [K00244; EC 1.3.5.1]
LQG66_28770: succinate dehydrogenase iron-sulfur subunit [K00245; EC 1.3.5.1]
LQG66_28775: succinate dehydrogenase subunit C [K00246]
frdD (LQG66_28780): fumarate reductase subunit FrdD [K00247]
ccoN (LQG66_12170): cytochrome c oxidase cbb3-type subunit I [K00404; EC 7.1.1.9]
ccoN (LQG66_26045): cytochrome c oxidase cbb3-type subunit I [K00404; EC 7.1.1.9]
ccoO (LQG66_12165): cytochrome c oxidase cbb3-type subunit II [K00405]
ccoO (LQG66_26050): cytochrome c oxidase cbb3-type subunit II [K00405]
ccoP (LQG66_12155): cytochrome c oxidase cbb3-type subunit III [K00406]
ccoP (LQG66_26060): cytochrome c oxidase cbb3-type subunit III [K00406]
LQG66_14235: cytochrome b N-terminal domain-containing protein [K00410]
petA (LQG66_14240): ubiquinol-cytochrome c reductase iron-sulfur subunit [K00411; EC 7.1.1.8]
cydX (LQG66_26115): cytochrome bd-I ubiquinol oxidase subunit X [K00424; EC 7.1.1.7]
LQG66_26105: cytochrome ubiquinol oxidase subunit I [K00425; EC 7.1.1.7]
cydB (LQG66_26110): cytochrome bd ubiquinol oxidase subunit II [K00426; EC 7.1.1.7]
cydB (LQG66_26880): cytochrome bd ubiquinol oxidase subunit II [K00426; EC 7.1.1.7]
LQG66_01050: acetyl-CoA C-acetyltransferase [K00626; EC 2.3.1.9]
LQG66_01400: acetyl-CoA C-acetyltransferase [K00626; EC 2.3.1.9]
LQG66_01495: acetyl-CoA C-acetyltransferase [K00626; EC 2.3.1.9]
LQG66_08860: acetyl-CoA C-acetyltransferase [K00626; EC 2.3.1.9]
LQG66_11545: acetyl-CoA C-acetyltransferase [K00626; EC 2.3.1.9]
LQG66_12380: acetyl-CoA C-acetyltransferase [K00626; EC 2.3.1.9]
LQG66_19880: acetyl-CoA C-acetyltransferase [K00626; EC 2.3.1.9]
LQG66_20140: acetyl-CoA C-acetyltransferase [K00626; EC 2.3.1.9]
LQG66_24300: acetyl-CoA C-acetyltransferase [K00626; EC 2.3.1.9]
LQG66_27450: acetyl-CoA C-acetyltransferase [K00626; EC 2.3.1.9]
glsA (LQG66_01475): glutaminase A [K01425; EC 3.5.1.2]
kdpA (LQG66_31965): potassium-transporting ATPase potassium-binding subunit [K01546]
kdpB (LQG66_31970): potassium-transporting ATPase ATP-binding subunit [K01547; EC 7.2.2.6]
LQG66_03180: glutamine synthetase [K01915; EC 6.3.1.2]
glnA (LQG66_07150): type I glutamate--ammonia ligase [K01915; EC 6.3.1.2]
LQG66_27835: glutamine synthetase [K01915; EC 6.3.1.2]
pstS (LQG66_15700): phosphate transport system substrate-binding protein [K02040]
cpaB (LQG66_19695): pilus assembly protein CpaB [K02279]
cpaB (LQG66_35195): pilus assembly protein CpaB [K02279]
dnaA (LQG66_23660): chromosomal replication initiator protein [K02313]
LQG66_35930: flagellar protein [K02406]
LQG66_35945: flagellar protein [K02406]
LQG66_00805: MotA/TolQ/ExbB proton channel family protein [K02556]
nifA (LQG66_34110): Nif-specific regulatory protein [K02584]
LQG66_32965: Flp family type IVb pilin [K02651]
rpoN (LQG66_22720): RNA polymerase sigma-54 factor [K03092]
LQG66_03370: PAS domain-containing methyl-accepting chemotaxis protein [K03406]
LQG66_08515: methyl-accepting chemotaxis protein [K03406]
LQG66_11265: methyl-accepting chemotaxis protein [K03406]
LQG66_11585: methyl-accepting chemotaxis protein [K03406]
LQG66_12125: methyl-accepting chemotaxis protein [K03406]
LQG66_13920: methyl-accepting chemotaxis protein [K03406]
LQG66_19520: methyl-accepting chemotaxis protein [K03406]
LQG66_13025: chemotaxis response regulator protein-glutamate methylesterase [K03412; EC 3.1.1.61, 3.5.1.44]
cybH (LQG66_15640): Ni/Fe-hydrogenase 1 B-type cytochrome subunit [K03620]
LQG66_27110: ATP-binding protein [K07636; EC 2.7.13.3]
phoB (LQG66_15675): two-component system, OmpR family, phosphate regulon response regulator PhoB [K07657]
ntrC (LQG66_05540): two-component system, NtrC family, nitrogen regulation response regulator GlnG [K07712]
oxlT (LQG66_36770): MFS transporter, OFA family, oxalate/formate antiporter [K08177]
oxlT (LQG66_36775): MFS transporter, OFA family, oxalate/formate antiporter [K08177]
LQG66_30640: c-type cytochrome [K08738]
pufL (LQG66_15940): photosynthetic reaction center L subunit [K08928]
pufM (LQG66_15935): photosynthetic reaction center M subunit [K08929]
LQG66_30150: Crp/Fnr family transcriptional regulator [K10914]
LQG66_12805: dicarboxylate/amino acid:cation symporter [K11103]
LQG66_15925: GAF domain-containing protein [K11354; EC 2.7.13.3]
LQG66_10855: ATP-binding protein [K11357; EC 2.7.13.3]
LQG66_36125: PAS domain-containing protein [K13587; EC 2.7.13.3]
LQG66_15475: ATP-binding protein [K15011; EC 2.7.13.3]
LQG66_05345: TRAP transporter large permease subunit [K21393]
